# Cell cycle organisation > mitosis and meiosis > meiotic recombination > meiotic crossover > class II interference-insensitive crossover pathway > Holliday junction resolvase (GEN1)

Organism: Oryza sativa ssp. japonica
Source: MapMan bin assignment (PLAZA 5.0)

Genes assigned to this bin (1):
- LOC4347617 (flap endonuclease GEN-like 1)

Identifier: 13.3.5.5.2.3
Parent bin: Cell cycle organisation > mitosis and meiosis > meiotic recombination > meiotic crossover > class II interference-insensitive crossover pathway
